A KEGG organism pathway
Organism: Corynebacterium hindlerae (Prokaryotes > Bacteria > Actinomycetota > Corynebacterium)
Projected from a reference pathway through KEGG orthologs, so not all of it need apply to this organism.

## Reaction sequence 1
(1) Pimeloyl-[acyl-carrier protein] => 8-Amino-7-oxononanoate. Pimeloyl-[acyl-carrier protein] + L-Alanine <=> 8-Amino-7-oxononanoate + Acyl-carrier protein + CO2 (R10124, EC 2.3.1.47). Catalysed by 8-amino-7-oxononanoate synthase: J5O04_10430.
(2) New starting compound: Pimeloyl-CoA => 8-Amino-7-oxononanoate. Pimeloyl-CoA + L-Alanine <=> 8-Amino-7-oxononanoate + CoA + CO2 (R03210, EC 2.3.1.47). Catalysed by 8-amino-7-oxononanoate synthase: J5O04_10430.
(3) 8-Amino-7-oxononanoate => 7,8-Diaminononanoate. S-Adenosyl-L-methionine + 8-Amino-7-oxononanoate <=> S-Adenosyl-4-methylthio-2-oxobutanoate + 7,8-Diaminononanoate (R03231, EC 2.6.1.62). Catalysed by adenosylmethionine---8-amino-7-oxononanoate aminotransferase: J5O04_08555.
(4) 7,8-Diaminononanoate => Dethiobiotin. ATP + 7,8-Diaminononanoate + CO2 <=> ADP + Orthophosphate + Dethiobiotin (R03182, EC 6.3.3.3). Catalysed by dethiobiotin synthetase: bioD (J5O04_08550).
(5) Dethiobiotin => Biotin. Dethiobiotin + Sulfur donor + 2 S-Adenosyl-L-methionine + 2 e- + 2 H+ <=> Biotin + 2 L-Methionine + 2 5'-Deoxyadenosine (R01078, EC 2.8.1.6). Catalysed by biotin synthase: bioB (J5O04_06390).

## Further reactions
  3-Ketoglutaryl-[acp] methyl ester => 3-Hydroxyglutaryl-[acp] methyl ester. 3-Ketoglutaryl-[acp] methyl ester + NADPH + H+ <=> 3-Hydroxyglutaryl-[acp] methyl ester + NADP+ (R10116, EC 1.1.1.100). Catalysed by 3-oxoacyl-[acyl-carrier protein] reductase: J5O04_10475.
  3-Ketopimeloyl-[acp] methyl ester => 3-Hydroxypimeloyl-[acp] methyl ester. 3-Ketopimeloyl-[acp] methyl ester + NADPH + H+ <=> 3-Hydroxypimeloyl-[acp] methyl ester + NADP+ (R10120, EC 1.1.1.100). Catalysed by 3-oxoacyl-[acyl-carrier protein] reductase: J5O04_10475.
  Pimelate => Pimeloyl-CoA. ATP + Pimelate + CoA <=> AMP + Diphosphate + Pimeloyl-CoA (R03209, EC 6.2.1.14). Catalysed by 6-carboxyhexanoate--CoA ligase: J5O04_10425.
  8-Amino-7-(carboxyamino)nonanoate => Dethiobiotin. 8-Amino-7-(carboxyamino)nonanoate + ATP <=> Dethiobiotin + ADP + Orthophosphate (R12934, EC 6.3.3.3). Catalysed by dethiobiotin synthetase: bioD.
  Biotin => Biotinyl-5'-AMP. ATP + Biotin <=> Diphosphate + Biotinyl-5'-AMP (R01074, EC 6.3.4.15). Catalysed by BirA family transcriptional regulator, biotin operon repressor / biotin---[acetyl-CoA-carboxylase] ligase: J5O04_04345.
  Biotinyl-5'-AMP => Holo-[carboxylase]. Biotinyl-5'-AMP + Apo-[carboxylase] <=> AMP + Holo-[carboxylase] (R05145, EC 6.3.4.15). Catalysed by BirA family transcriptional regulator, biotin operon repressor / biotin---[acetyl-CoA-carboxylase] ligase: J5O04_04345.

This pathway is Biotin metabolism - Corynebacterium hindlerae.
KEGG pathway chin00780
Class: Metabolism > Metabolism of cofactors and vitamins

Biotin (vitamin H or vitamin B7) is the essential cofactor of biotin-dependent carboxylases, such as pyruvate carboxylase and acetyl-CoA carboxylase. Mammals cannot synthesize biotin, while in bacteria, fungi, and plants it is synthesized from pimelate thioester through different pathways. In E. coli and many organisms, pimelate thioester is derived from malonyl-ACP. The pathway starts with the methylation to malonyl-ACP methyl ester, followed by the fatty acid chain elongation cycle to form pimeloyl-ACP methyl ester, which is then demethylated to form pimeloyl-ACP. Pimeloyl-ACP is converted to biotin through the final four steps in the biotin bicyclic ring assembly, which are conserved among biotin-producing organisms. In B. subtilis, biotin is derived from pimeloyl-ACP formed by oxidative cleavage of long-chain acyl-ACPs. Some bacteria synthesize biotin from pimeloyl-CoA derived from pimelate. Biotin is covalently attached to biotin-dependent carboxylase by biotin protein ligase, also known as holocarboxylase synthase in mammals, to form an active holocarboxylase. After degradation of the biotinylated carboxylase into biocytin, it is further degraded by biotinidase to release free biotin, which is recycled in holocarboxylase synthesis. Biotin is catabolized by beta-oxidation of the valeric acid side chain or oxidation of sulfur in the heterocyclic ring.

## Modules complete in this genome
  Biotin biosynthesis, pimeloyl-ACP/CoA => biotin (M00123)
  Biotin biosynthesis, BioW pathway, pimelate => pimeloyl-CoA => biotin (M00577)
